L-homocysteine biosynthesis in Paraburkholderia eburnea

Class: Amino-acid biosynthesis. Proteins placed by automatic annotation (unreviewed entries).

Sub-pathway: L-homocysteine from S-adenosyl-L-homocysteine
Step 1 of 1: adenosylhomocysteinase (EC 3.13.2.1). Genes: ahcY (B0G62_110189, A0A2S4M5B7)
  S-adenosyl-L-homocysteine + H2O = L-homocysteine + adenosine [RHEA:21708]
